A KEGG organism pathway
Organism: Pseudochrobactrum sp. XF203 (Prokaryotes > Bacteria > Alphaproteobacteria > Pseudochrobactrum)
The steps and any description are KEGG's general ones. This genome's genes are matched to them by orthology.

## Genes
  mfd (LDL70_06245): (GenBank) transcription-repair coupling factor [K03723; EC 5.6.2.4]
  uvrA (LDL70_08990): (GenBank) excinuclease ABC subunit UvrA [K03701]
  uvrB (LDL70_10450): (GenBank) excinuclease ABC subunit UvrB [K03702]
  uvrC (LDL70_04785): (GenBank) excinuclease ABC subunit UvrC [K03703]
  LDL70_09970: UvrD-helicase domain-containing protein [K03657; EC 5.6.2.4]
  polA (LDL70_00505): (GenBank) DNA polymerase I [K02335; EC 2.7.7.7]
  ligA (LDL70_10020): (GenBank) NAD-dependent DNA ligase LigA [K01972; EC 6.5.1.2]

The pathway described above: Nucleotide excision repair - Pseudochrobactrum sp. XF203
KEGG pathway psxf03420
Class: Genetic Information Processing > Replication and repair
